D-erythroascorbate biosynthesis in Lachancea dasiensis

Class: Cofactor biosynthesis. Proteins placed by automatic annotation (unreviewed entries).

Sub-pathway: dehydro-D-arabinono-1,4-lactone from D-arabinose
Step 2 of 2: D-arabinono-1,4-lactone oxidase (EC 1.1.3.37). Genes: LADA_0D03026G (A0A1G4J4E5), LADA_0E03510G (A0A1G4JBL4)
  D-arabinono-1,4-lactone + O2 = dehydro-D-arabinono-1,4-lactone + H2O2 + H(+) [RHEA:23756]
